Organism: Homo sapiens
Evidence: text mining, prediction, high-throughput screens or automatic expansion of pathway diagrams; not curated as such by hand

Text-mined or predicted regulation:
Transcription factors without a cited paper, each regulates transcription of [this gene product]: CLOCK, GFI1B, SNAPC4, SREBF1, SRF, THAP1, USF2, ZFX, ZHX2, ZNF197, ZNF639 [ReMap, DoRothEA confidence D]; E2F1, E2F4, EGR1, ESR1, ETS1, FOS, FOXA1, GATA3, STAT1, TFAP2C, ZNF263 [PAZAR, DoRothEA confidence D]; EP300, PBX3 [ENCODE-proximal]; KLF13 [JASPAR, ReMap, DoRothEA confidence C]; ZNF644 [ARACNe-GTEx, ReMap, DoRothEA confidence C]

Target: PKNOX1
Identifier: P55347
Protein name: Homeobox protein PKNOX1